Organism: Saccharum spontaneum
Source: MapMan bin assignment (PLAZA 5.0)

Genes assigned to this bin (3):
- Sspon.02G0042620-1B
- Sspon.02G0042620-2C
- Sspon.02G0042630-1B

MapMan bin: RNA biosynthesis > RNA polymerase II-dependent transcription > transcription initiation > SNAP snRNA transcription factor complex > component SNAPC4
Identifier: 15.3.3.7.3
Parent bin: RNA biosynthesis > RNA polymerase II-dependent transcription > transcription initiation > SNAP snRNA transcription factor complex
